Organism: Clostridium vincentii. Proteins placed by automatic annotation (unreviewed entries).

Sub-pathway: UMP from uracil
Step 1 of 1: uracil phosphoribosyltransferase (EC 2.4.2.9). Genes: upp (CLVI_12000, A0A2T0BH26)
  UMP + diphosphate = 5-phospho-alpha-D-ribose 1-diphosphate + uracil [RHEA:13017]

Pathway: UMP biosynthesis via salvage pathway (pyrimidine metabolism) in Clostridium vincentii.
